Protein lipoylation via endogenous pathway in Sulfuricella denitrificans skB26

Class: Protein modification. Proteins placed by automatic annotation (unreviewed entries).

Sub-pathway: protein N(6)-(lipoyl)lysine from octanoyl-[acyl-carrier-protein]
Step 1 of 2: lipoyl(octanoyl) transferase (EC 2.3.1.181). Genes: lipB (SCD_n00106, S6A9E2)
  octanoyl-[ACP] + L-lysyl-[protein] = N(6)-octanoyl-L-lysyl-[protein] + holo-[ACP] + H(+) [RHEA:17665]
Step 2 of 2: lipoyl synthase (EC 2.8.1.8). Genes: lipA (SCD_n00107, S6AE21)
  [[Fe-S] cluster scaffold protein carrying a second [4Fe-4S](2+) cluster] + N(6)-octanoyl-L-lysyl-[protein] + 2 oxidized [2Fe-2S]-[ferredoxin] + 2 S-adenosyl-L-methionine + 4 H(+) = [[Fe-S] cluster scaffold protein] + N(6)-[(R)-dihydrolipoyl]-L-lysyl-[protein] + 4 Fe(3+) + 2 hydrogen sulfide + 2 5'-deoxyadenosine + 2 L-methionine + 2 reduced [2Fe-2S]-[ferredoxin] [RHEA:16585]
